Riboflavin biosynthesis in Shewanella frigidimarina NCIMB 400

Class: Cofactor biosynthesis. Proteins placed by automatic annotation (unreviewed entries).

Sub-pathway: 2-hydroxy-3-oxobutyl phosphate from D-ribulose 5-phosphate
Step 1 of 1: 3,4-dihydroxy-2-butanone-4-phosphate synthase (EC 4.1.99.12). Genes: ribB (Sfri_1037, Q086C5)
  D-ribulose 5-phosphate = (2S)-2-hydroxy-3-oxobutyl phosphate + formate + H(+) [RHEA:18457]

Sub-pathway: 5-amino-6-(D-ribitylamino)uracil from GTP
Step 2 of 4: diaminohydroxyphosphoribosylaminopyrimidine deaminase (EC 3.5.4.26); 5-amino-6-(5-phosphoribosylamino)uracil reductase (EC 1.1.1.193). Genes: Sfri_1035 (Q086C7)
  2,5-diamino-6-hydroxy-4-(5-phosphoribosylamino)-pyrimidine + H2O + H(+) = 5-amino-6-(5-phospho-D-ribosylamino)uracil + NH4(+) [RHEA:21868]
  5-amino-6-(5-phospho-D-ribitylamino)uracil + NADP(+) = 5-amino-6-(5-phospho-D-ribosylamino)uracil + NADPH + H(+) [RHEA:17845]
